Organism: Natrarchaeobaculum sulfurireducens. Proteins placed by automatic annotation (unreviewed entries).

Sub-pathway: L-ornithine and urea from L-arginine
Step 1 of 1: arginase (EC 3.5.3.1). Genes: AArcMg_2343 (A0A346PS42)
  L-arginine + H2O = urea + L-ornithine [RHEA:20569]

Pathway: urea cycle (nitrogen metabolism) in Natrarchaeobaculum sulfurireducens.
